Organism: Homo sapiens
Evidence: text mining, prediction, high-throughput screens or automatic expansion of pathway diagrams; not curated as such by hand

Text-mined or predicted regulation:
Transcription factors without a cited paper, each regulates transcription of [this gene product]: CEBPB [ENCODE-distal]; EGR1, FOXA1, GATA3, TFAP2C [PAZAR, DoRothEA confidence D]; PAX6 [JASPAR, ReMap, DoRothEA confidence C]

Intercellular roles and location: intracellular

Target: MYOZ3
Identifier: Q8TDC0
Protein name: Myozenin-3